Organism: Rattus norvegicus (translated from human by orthology)

Regulation collected from pathway and interaction resources:
- A6J4J4 acts on [this gene product] [SPIKE; PMID 17525332]
- Foxp3 regulates transcription of [this gene product] [HTRIdb; PMID 20554955]
- Binding partners, no direction known: App [HINT, InnateDB; PMID 21244100, 21832049]

Target: Pnkd
Identifier: D3ZXB0